7,8-dihydroneopterin triphosphate biosynthesis in Methylobacterium radiotolerans JCM 2831

Class: Cofactor biosynthesis. Proteins placed by automatic annotation (unreviewed entries).

Sub-pathway: 7,8-dihydroneopterin triphosphate from GTP
Step 1 of 1: GTP cyclohydrolase I (EC 3.5.4.16). Genes: folE (Mrad2831_4639, B1M608)
  GTP + H2O = 7,8-dihydroneopterin 3'-triphosphate + formate + H(+) [RHEA:17473]
